Organism: Burkholderia plantarii. Proteins placed by automatic annotation (unreviewed entries).

Member: tRNA (guanine(46)-N(7))-methyltransferase (EC 2.1.1.33). Genes: trmB (BGL_1c07590, A0A0B6RT20)
  guanosine(46) in tRNA + S-adenosyl-L-methionine = N(7)-methylguanosine(46) in tRNA + S-adenosyl-L-homocysteine [RHEA:42708]

Pathway: N(7)-methylguanine-tRNA biosynthesis (trna modification) in Burkholderia plantarii.
